Pathway: Carbon fixation in photosynthetic organisms - Virgibacillus pantothenticus
KEGG pathway vpt00710
Organism: Virgibacillus pantothenticus (Prokaryotes > Bacteria > Bacilli > Virgibacillus)
Genes are placed on KEGG's reference pathway by orthology. The organism may not use every step.
Class: Metabolism > Energy metabolism

Reductive pentose phosphate cycle (Calvin cycle) (module M00165, partly present)
(1) CO2 + D-Ribulose 1,5-bisphosphate => 3-Phospho-D-glycerate. Reaction R00024. No gene is listed for this step.
(2) 3-Phospho-D-glycerate => 3-Phospho-D-glyceroyl phosphate. ATP + 3-Phospho-D-glycerate <=> ADP + 3-Phospho-D-glyceroyl phosphate (R01512, EC 2.7.2.3). Catalysed by phosphoglycerate kinase: KBP50_11820.
(3) 3-Phospho-D-glyceroyl phosphate => D-Glyceraldehyde 3-phosphate. D-Glyceraldehyde 3-phosphate + Orthophosphate + NAD+ <=> 3-Phospho-D-glyceroyl phosphate + NADH + H+ (R01061, EC 1.2.1.12, 1.2.1.59). Catalysed by glyceraldehyde 3-phosphate dehydrogenase (phosphorylating): gap (KBP50_11825); glyceraldehyde-3-phosphate dehydrogenase (NAD(P)+) (phosphorylating): KBP50_06315. Alternatively: D-Glyceraldehyde 3-phosphate + Orthophosphate + NADP+ <=> 3-Phospho-D-glyceroyl phosphate + NADPH + H+ (R01063, EC 1.2.1.59). Catalysed by glyceraldehyde-3-phosphate dehydrogenase (NAD(P)+) (phosphorylating): KBP50_06315.
(4) D-Glyceraldehyde 3-phosphate <=> Glycerone phosphate (R01015, EC 5.3.1.1). Catalysed by triosephosphate isomerase (TIM): KBP50_11815.
(5) D-Glyceraldehyde 3-phosphate + Glycerone phosphate => D-Fructose 1,6-bisphosphate. D-Fructose 1,6-bisphosphate <=> Glycerone phosphate + D-Glyceraldehyde 3-phosphate (R01068, EC 4.1.2.13). Catalysed by fructose-bisphosphate aldolase, class I: KBP50_21305; fructose-bisphosphate aldolase, class II: KBP50_19910, KBP50_21320.
(6) D-Fructose 1,6-bisphosphate => D-Fructose 6-phosphate. D-Fructose 1,6-bisphosphate + H2O <=> D-Fructose 6-phosphate + Orthophosphate (R00762, EC 3.1.3.11). Catalysed by fructose-1,6-bisphosphatase II: glpX (KBP50_19895).
(7) D-Fructose 6-phosphate + D-Glyceraldehyde 3-phosphate <=> D-Erythrose 4-phosphate + D-Xylulose 5-phosphate (R01067, EC 2.2.1.1). Catalysed by transketolase: KBP50_00175, KBP50_00180, tkt (KBP50_09255), tkt (KBP50_11310).
(8) D-Erythrose 4-phosphate + Glycerone phosphate => Sedoheptulose 1,7-bisphosphate. Sedoheptulose 1,7-bisphosphate <=> Glycerone phosphate + D-Erythrose 4-phosphate (R01829, EC 4.1.2.13). Catalysed by fructose-bisphosphate aldolase, class I: KBP50_21305; fructose-bisphosphate aldolase, class II: KBP50_19910, KBP50_21320.
(9) From the product of step 7: D-Erythrose 4-phosphate + D-Fructose 6-phosphate => Sedoheptulose 7-phosphate + D-Glyceraldehyde 3-phosphate. Sedoheptulose 7-phosphate + D-Glyceraldehyde 3-phosphate <=> D-Erythrose 4-phosphate + D-Fructose 6-phosphate (R08575, EC 2.2.1.2). Catalysed by transaldolase: fsa (KBP50_19905).
(10) From the product of step 8: Sedoheptulose 1,7-bisphosphate => Sedoheptulose 7-phosphate. Reaction R01845. No gene is listed for this step.
(11) Sedoheptulose 7-phosphate + D-Glyceraldehyde 3-phosphate <=> D-Ribose 5-phosphate + D-Xylulose 5-phosphate (R01641, EC 2.2.1.1). Catalysed by transketolase: KBP50_00175, KBP50_00180, tkt.
(12) D-Ribose 5-phosphate <=> D-Ribulose 5-phosphate (R01056, EC 5.3.1.6). Catalysed by ribose 5-phosphate isomerase A: rpiA (KBP50_20735); ribose 5-phosphate isomerase B: rpiB (KBP50_19835).
(13) From the product of step 11: D-Xylulose 5-phosphate => D-Ribulose 5-phosphate. D-Ribulose 5-phosphate <=> D-Xylulose 5-phosphate (R01529, EC 5.1.3.1). Catalysed by ribulose-phosphate 3-epimerase: KBP50_10010.
(14) D-Ribulose 5-phosphate => D-Ribulose 1,5-bisphosphate. Reaction R01523. No gene is listed for this step.

Further reactions
- Oxaloacetate => (S)-Malate. (S)-Malate + NAD+ <=> Oxaloacetate + NADH + H+ (R00342, EC 1.1.1.37). Catalysed by malate dehydrogenase: mdh (KBP50_06275).
- Oxaloacetate => Phosphoenolpyruvate. ATP + Oxaloacetate <=> ADP + Phosphoenolpyruvate + CO2 (R00341, EC 4.1.1.49). Catalysed by phosphoenolpyruvate carboxykinase (ATP): pckA (KBP50_05815).
